Fluorobenzoate degradation - Pollutimonas sp. M17
KEGG pathway poll00364
Organism: Pollutimonas sp. M17 (Prokaryotes > Bacteria > Betaproteobacteria > Pollutimonas)
Derived from the reference map by orthology, which does not show that the pathway is active here.
Class: Metabolism > Xenobiotics biodegradation and metabolism

[Reactions]
2-Bromomaleylacetate => 2-Maleylacetate. 2-Bromomaleylacetate + NADH + H+ <=> 2-Maleylacetate + NAD+ + Bromide (R07781, EC 1.3.1.32). Catalysed by maleylacetate reductase: OEG81_15190.
3-Fluorocatechol => 2-Fluoro-cis,cis-muconate. 3-Fluorocatechol + Oxygen <=> 2-Fluoro-cis,cis-muconate (R08114, EC 1.13.11.1). Catalysed by catechol 1,2-dioxygenase: OEG81_15660.
5-Fluoromuconolactone => 2-Maleylacetate. 5-Fluoromuconolactone + H2O <=> 2-Maleylacetate + Hydrofluoric acid (R08120, EC 3.1.1.45). Catalysed by carboxymethylenebutenolidase: OEG81_11980, OEG81_17445.
4-Fluorocatechol => 3-Fluoro-cis,cis-muconate. 4-Fluorocatechol + Oxygen <=> 3-Fluoro-cis,cis-muconate (R08115, EC 1.13.11.1). Catalysed by catechol 1,2-dioxygenase: OEG81_15660.
4-Fluoromuconolactone => 2-Maleylacetate. 4-Fluoromuconolactone + H2O <=> 2-Maleylacetate + Hydrofluoric acid (R08121, EC 3.1.1.45). Catalysed by carboxymethylenebutenolidase: OEG81_11980, OEG81_17445.
